IMP biosynthesis via de novo pathway in Amphibalanus amphitrite

Class: Purine metabolism. Proteins placed by automatic annotation (unreviewed entries).

Sub-pathway: 5-amino-1-(5-phospho-D-ribosyl)imidazole-4-carboxamide from 5-amino-1-(5-phospho-D-ribosyl)imidazole-4-carboxylate
Step 2 of 2: adenylosuccinate lyase (EC 4.3.2.2). Genes: ADSL (FJT64_001385, A0A6A4V2I3)
  (2S)-2-[5-amino-1-(5-phospho-beta-D-ribosyl)imidazole-4-carboxamido]succinate = 5-amino-1-(5-phospho-beta-D-ribosyl)imidazole-4-carboxamide + fumarate [RHEA:23920]
  N(6)-(1,2-dicarboxyethyl)-AMP = fumarate + AMP [RHEA:16853]

Sub-pathway: IMP from 5-formamido-1-(5-phospho-D-ribosyl)imidazole-4-carboxamide
Step 1 of 1: IMP cyclohydrolase (EC 3.5.4.10); phosphoribosylaminoimidazolecarboxamide formyltransferase (EC 2.1.2.3). Genes: ATIC (FJT64_015355, A0A6A4X397)
  IMP + H2O = 5-formamido-1-(5-phospho-D-ribosyl)imidazole-4-carboxamide [RHEA:18445]
  (6R)-10-formyltetrahydrofolate + 5-amino-1-(5-phospho-beta-D-ribosyl)imidazole-4-carboxamide = 5-formamido-1-(5-phospho-D-ribosyl)imidazole-4-carboxamide + (6S)-5,6,7,8-tetrahydrofolate [RHEA:22192]
  10-formyldihydrofolate + 5-amino-1-(5-phospho-beta-D-ribosyl)imidazole-4-carboxamide = 5-formamido-1-(5-phospho-D-ribosyl)imidazole-4-carboxamide + 7,8-dihydrofolate [RHEA:59144]

Sub-pathway: N(1)-(5-phospho-D-ribosyl)glycinamide from 5-phospho-alpha-D-ribose 1-diphosphate
Step 1 of 2: amidophosphoribosyltransferase (EC 2.4.2.14). Genes: Akap14_2 (FJT64_010171, A0A6A4VD42), Akap14_0 (FJT64_006168, A0A6A4VRS6)
  5-phospho-beta-D-ribosylamine + L-glutamate + diphosphate = 5-phospho-alpha-D-ribose 1-diphosphate + L-glutamine + H2O [RHEA:14905]

Not placed at a step:
Other members. Genes: GART_0 (FJT64_010707, A0A6A4VKW7), AIRC (FJT64_007174, A0A6A4VMD2), Paics (FJT64_003798, A0A6A4W9W9), GART_1 (FJT64_023735, A0A6A4WGR7), Gart (FJT64_023736, A0A6A4WL97)
